# Lysine degradation - Streptosporangium roseum
KEGG pathway sro00310
Organism: Streptosporangium roseum (Prokaryotes > Bacteria > Actinomycetota > Streptosporangium)
Projected from a reference pathway through KEGG orthologs, so not all of it need apply to this organism.
Class: Metabolism > Amino acid metabolism

[Lysine degradation, bacteria, L-lysine => glutarate => succinate/acetyl-CoA (module M00957, partly present)]
Step 1: L-Lysine => 5-Aminopentanamide. Reaction R00449. No gene is listed for this step.
Step 2: 5-Aminopentanamide => 5-Aminopentanoate. 5-Aminopentanamide + H2O <=> 5-Aminopentanoate + Ammonia (R02273, EC 3.5.1.30). Catalysed by 5-aminopentanamidase: Sros_5048.
Step 3: 5-Aminopentanoate <=> 5-Oxopentanoate. 5-Aminopentanoate + 2-Oxoglutarate <=> 5-Oxopentanoate + L-Glutamate (R02274, EC 2.6.1.48). Catalysed by 4-aminobutyrate aminotransferase / (S)-3-amino-2-methylpropionate transaminase / 5-aminovalerate transaminase: Sros_1956.
Step 4: 5-Oxopentanoate <=> Glutarate. 5-Oxopentanoate + NAD+ + H2O <=> Glutarate + NADH + H+ (R02401, EC 1.2.1.20). Catalysed by succinate-semialdehyde dehydrogenase / glutarate-semialdehyde dehydrogenase: Sros_1175, Sros_3924, Sros_5743.
Step 5: Glutarate + 2-Oxoglutarate => (S)-2-Hydroxyglutarate + Succinate. Reaction R12216. No gene is listed for this step.
Step 6: (S)-2-Hydroxyglutarate => 2-Oxoglutarate. (S)-2-Hydroxyglutarate + Quinone <=> 2-Oxoglutarate + Hydroquinone (R12217, EC 1.1.5.13). Catalysed by (S)-2-hydroxyglutarate dehydrogenase: Sros_8880.
Step 7: From the product of step 4: Glutarate => Glutaryl-CoA. Reaction R13035. No gene is listed for this step.
Step 8: Glutaryl-CoA => Crotonoyl-CoA. Glutaryl-CoA + Electron-transferring flavoprotein <=> Crotonoyl-CoA + Reduced electron-transferring flavoprotein + CO2 (R02488, EC 1.3.8.6). Catalysed by glutaryl-CoA dehydrogenase: Sros_5749, Sros_6905, Sros_9061.
Step 9: Crotonoyl-CoA => (S)-3-Hydroxybutanoyl-CoA. (S)-3-Hydroxybutanoyl-CoA <=> Crotonoyl-CoA + H2O (R03026, EC 4.2.1.17). Catalysed by enoyl-CoA hydratase: Sros_8123, Sros_8352.
Step 10: (S)-3-Hydroxybutanoyl-CoA <=> Acetoacetyl-CoA. Reaction R01975. No gene is listed for this step.
Step 11: Acetoacetyl-CoA => Acetyl-CoA. 2 Acetyl-CoA <=> CoA + Acetoacetyl-CoA (R00238, EC 2.3.1.9). Catalysed by acetyl-CoA C-acetyltransferase: Sros_1484, Sros_1534, Sros_1546, Sros_1697, Sros_5456, Sros_8290, Sros_8569.

[Further reactions]
[Dihydrolipoyllysine-residue succinyltransferase] S-glutaryldihydrolipoyllysine => Glutaryl-CoA. Glutaryl-CoA + Enzyme N6-(dihydrolipoyl)lysine <=> CoA + [Dihydrolipoyllysine-residue succinyltransferase] S-glutaryldihydrolipoyllysine (R02571, EC 2.3.1.61). Catalysed by 2-oxoglutarate dehydrogenase E2 component (dihydrolipoamide succinyltransferase): Sros_2207, Sros_6845.
Enzyme N6-(dihydrolipoyl)lysine => Enzyme N6-(lipoyl)lysine. Enzyme N6-(dihydrolipoyl)lysine + NAD+ <=> Enzyme N6-(lipoyl)lysine + NADH + H+ (R07618, EC 1.8.1.4). Catalysed by dihydrolipoyl dehydrogenase: Sros_0616, Sros_2645.
4-Trimethylammoniobutanal => 4-Trimethylammoniobutanoate. 4-Trimethylammoniobutanal + NAD+ + H2O <=> 4-Trimethylammoniobutanoate + NADH + H+ (R03283, EC 1.2.1.3). Catalysed by aldehyde dehydrogenase (NAD+): Sros_0778, Sros_7323, Sros_7969.
